Hexose metabolism in Pararhizobium polonicum

Class: Carbohydrate metabolism. Proteins placed by automatic annotation (unreviewed entries).

Member: aldose 1-epimerase (EC 5.1.3.3). Genes: ADU59_16715 (A0A1C7NZK8)
  alpha-D-glucose = beta-D-glucose [RHEA:10264]
